Organism: Bradyrhizobium retamae. Proteins placed by automatic annotation (unreviewed entries).

Sub-pathway: UDP-N-acetyl-alpha-D-glucosamine from N-acetyl-alpha-D-glucosamine 1-phosphate
Step 1 of 1: UDP-N-acetylglucosamine diphosphorylase (EC 2.7.7.23); glucosamine-1-phosphate N-acetyltransferase (EC 2.3.1.157). Genes: glmU (CQ13_32605, A0A0R3MJ75)
  N-acetyl-alpha-D-glucosamine 1-phosphate + UTP + H(+) = UDP-N-acetyl-alpha-D-glucosamine + diphosphate [RHEA:13509]
  alpha-D-glucosamine 1-phosphate + acetyl-CoA = N-acetyl-alpha-D-glucosamine 1-phosphate + CoA + H(+) [RHEA:13725]

Pathway: UDP-N-acetyl-alpha-D-glucosamine biosynthesis (nucleotide-sugar biosynthesis) in Bradyrhizobium retamae.
